A KEGG organism pathway
Organism: Acidiferrobacter thiooxydans (Prokaryotes > Bacteria > other Gammaproteobacteria > Acidiferrobacter)
Derived from the reference map by orthology, which does not show that the pathway is active here.
Only part of this genome's gene assignments is listed here.

[Reaction sequence 1]
1. L-Glutamate => N-Acetyl-L-glutamate. Acetyl-CoA + L-Glutamate <=> CoA + N-Acetyl-L-glutamate (R00259, EC 2.3.1.1). Catalysed by amino-acid N-acetyltransferase: A9R16_012075; glutamate N-acetyltransferase / amino-acid N-acetyltransferase: argJ (A9R16_012855).
2. N-Acetyl-L-glutamate => N-Acetyl-L-glutamate 5-phosphate. ATP + N-Acetyl-L-glutamate <=> ADP + N-Acetyl-L-glutamate 5-phosphate (R02649, EC 2.7.2.8). Catalysed by acetylglutamate kinase: argB (A9R16_001950).
3. N-Acetyl-L-glutamate 5-phosphate => N-Acetyl-L-glutamate 5-semialdehyde. N-Acetyl-L-glutamate 5-semialdehyde + Orthophosphate + NADP+ <=> N-Acetyl-L-glutamate 5-phosphate + NADPH + H+ (R03443, EC 1.2.1.38). Catalysed by N-acetyl-gamma-glutamyl-phosphate reductase: argC (A9R16_002575).
4. N-Acetyl-L-glutamate 5-semialdehyde => N-Acetylornithine. N-Acetylornithine + 2-Oxoglutarate <=> N-Acetyl-L-glutamate 5-semialdehyde + L-Glutamate (R02283, EC 2.6.1.11). Catalysed by acetylornithine/N-succinyldiaminopimelate aminotransferase: A9R16_012635.
5. N-Acetylornithine <=> L-Ornithine. N-Acetylornithine + L-Glutamate <=> L-Ornithine + N-Acetyl-L-glutamate (R02282, EC 2.3.1.35). Catalysed by glutamate N-acetyltransferase / amino-acid N-acetyltransferase: argJ.

[Reaction sequence 2]
1. Carbamoyl phosphate + L-Ornithine => L-Citrulline. Carbamoyl phosphate + L-Ornithine <=> Orthophosphate + L-Citrulline (R01398, EC 2.1.3.3). Catalysed by ornithine carbamoyltransferase: argF (A9R16_012640).
2. L-Citrulline + L-Aspartate => N-(L-Arginino)succinate. ATP + L-Citrulline + L-Aspartate <=> AMP + Diphosphate + N-(L-Arginino)succinate (R01954, EC 6.3.4.5). Catalysed by argininosuccinate synthase: A9R16_012610.
3. N-(L-Arginino)succinate => L-Arginine + Fumarate. N-(L-Arginino)succinate <=> Fumarate + L-Arginine (R01086, EC 4.3.2.1). Catalysed by argininosuccinate lyase: argH (A9R16_001825).

[Reaction sequence 3 (genes listed for only part of it)]
1. Ammonia => L-Glutamine. ATP + L-Glutamate + Ammonia <=> ADP + Orthophosphate + L-Glutamine (R00253, EC 6.3.1.2). Catalysed by glutamine synthetase: glnA (A9R16_001035), glnT (A9R16_006240).
2. L-Glutamine => Carbamoyl phosphate. 2 ATP + L-Glutamine + HCO3- + H2O <=> 2 ADP + Orthophosphate + L-Glutamate + Carbamoyl phosphate (R00575, EC 6.3.5.5). Catalysed by carbamoyl-phosphate synthase large subunit: carB (A9R16_012025); carbamoyl-phosphate synthase small subunit: carA (A9R16_012030).
3. Carbamoyl phosphate => L-Citrulline. Reaction R01398 (argF), as in step 1 of reaction sequence 2.
4. L-Citrulline => N-(L-Arginino)succinate. Reaction R01954 (A9R16_012610), as in step 2 of reaction sequence 2.
5. N-(L-Arginino)succinate => L-Arginine. Reaction R01086 (argH), as in step 3 of reaction sequence 2.
6. L-Arginine => CO2 + Ammonia. Reaction R13308.

[Further reactions]
* L-Glutamine => Ammonia. L-Glutamine + H2O <=> L-Glutamate + Ammonia (R00256, EC 6.3.5.5). Catalysed by carbamoyl-phosphate synthase large subunit: carB; carbamoyl-phosphate synthase small subunit: carA.
* Urea <=> Urea-1-carboxylate. ATP + Urea + HCO3- <=> ADP + Orthophosphate + Urea-1-carboxylate (R00774, EC 6.3.4.6). Catalysed by urea/guanidine carboxylase: A9R16_006760.
* Urea-1-carboxylate => CO2. Urea-1-carboxylate + H2O <=> 2 CO2 + 2 Ammonia (R00005, EC 3.5.1.54). Catalysed by allophanate hydrolase: atzF (A9R16_009970).
* Urea => Ammonia + HCO3-. Urea + 2 H2O <=> HCO3- + 2 Ammonia (R13420, EC 3.5.1.5). Catalysed by urease subunit alpha: ureC (A9R16_014585); urease subunit beta: A9R16_014590; urease subunit gamma: A9R16_014595.
* 2-Oxoglutarate => L-Glutamate. L-Aspartate + 2-Oxoglutarate <=> Oxaloacetate + L-Glutamate (R00355, EC 2.6.1.1). Catalysed by aspartate aminotransferase: A9R16_010865.

Name of this pathway: Arginine biosynthesis - Acidiferrobacter thiooxydans
KEGG pathway aty00220
Class: Metabolism > Amino acid metabolism

[Modules complete in this genome]
* Ornithine biosynthesis, glutamate => ornithine (M00028)
* Arginine biosynthesis, ornithine => arginine (M00844)
